L-aspartate degradation III (anaerobic) in Minicystis rosea
Subsystem of Minicystis-rosea (paromita98/RECONSTRUCTION-OF-GENOME-SCALE-METABOLIC-MODEL), a genome-scale metabolic model of Minicystis rosea. It holds 4 reactions and 3 genes.

reaction | equation | compartment | EC | gene rule | PMID
rxn00187_c0: L-Glutamate:ammonia ligase (ADP-forming) | NH3 + ATP + L-Glutamate => H+ + ADP + Phosphate + L-Glutamine | cytosol | 6.3.1.2 | NZ_CP016211_1_11647632_11649035 | -
rxn00347_c0: L-Aspartate ammonia-lyase | L-Aspartate => NH3 + Fumarate | cytosol | 4.3.1.1 | NZ_CP016211_1_11113105_11111723 or NZ_CP016211_1_1559121_1557742 | -
rxn31278_c0: glutamine synthetase, putative | NH3 + ATP + Undecaprenyl-diphospho-N-acetylmuramoyl-(N-acetylglucosamine)-L-alanyl-D-glutamyl-L-lysyl-D-alanyl-D-alanine => H+ + ADP + Phosphate + Undecaprenyl-diphospho-N-acetylmuramoyl-(N-acetylglucosamine)-L-alanyl-D-glutaminyl-L-lysyl-D-alanyl-D-alanine | cytosol | 6.3.1.2 | NZ_CP016211_1_11647632_11649035 | -
rxn31279_c0: glutamine synthetase, putative | NH3 + ATP + Undecaprenyl-diphospho-N-acetylmuramoyl--N-acetylglucosamine-L-ala-D-glu-meso-2-6-diaminopimeloyl-D-ala-D-ala => H+ + ADP + Phosphate + Undecaprenyl-diphospho-N-acetylmuramoyl-(N-acetylglucosamine)-L-alanyl-D-glutaminyl-meso-2,6-diaminopimeloyl-D-alanyl-D-alanine | cytosol | 6.3.1.2 | NZ_CP016211_1_11647632_11649035 | -